Riboflavin biosynthesis in Hoylesella saccharolytica F0055

Class: Cofactor biosynthesis. Proteins placed by automatic annotation (unreviewed entries).

Sub-pathway: 2-hydroxy-3-oxobutyl phosphate from D-ribulose 5-phosphate
Step 1 of 1: 3,4-dihydroxy-2-butanone-4-phosphate synthase (EC 4.1.99.12); GTP cyclohydrolase II (EC 3.5.4.25). Genes: ribBA (HMPREF9151_01510, L1N8Q7)
  D-ribulose 5-phosphate = (2S)-2-hydroxy-3-oxobutyl phosphate + formate + H(+) [RHEA:18457]
  GTP + 4 H2O = 2,5-diamino-6-hydroxy-4-(5-phosphoribosylamino)-pyrimidine + formate + 2 phosphate + 3 H(+) [RHEA:23704]

Sub-pathway: riboflavin from 2-hydroxy-3-oxobutyl phosphate and 5-amino-6-(D-ribitylamino)uracil
Step 1 of 2: 6,7-dimethyl-8-ribityllumazine synthase (EC 2.5.1.78). Genes: ribH (HMPREF9151_00510, L1NIC8)
  (2S)-2-hydroxy-3-oxobutyl phosphate + 5-amino-6-(D-ribitylamino)uracil = 6,7-dimethyl-8-(1-D-ribityl)lumazine + phosphate + 2 H2O + H(+) [RHEA:26152]

Not placed at a step:
Other members. Genes: HMPREF9151_02372 (L1N0K2)
